AGORA2 Fusicatenibacter saccharivorans ERR1022307: Methionine and cysteine metabolism
Organism: Fusicatenibacter saccharivorans ERR1022307
20 reactions and 16 genes.

- 5 Methyltetrahydropteroyltri L glutamate + S-Adenosyl-L-homocysteine + H+ <=> S-Adenosyl-L-methionine + Tetrahydropteroyltri L glutamate in the cytosol. Methyltransferase (EC 2.1.1.-), encoded by ERR1022307.contigs.RAST.CDS.2162.
- S-Adenosyl-L-homocysteine + H2O <=> Adenosine + L-homocysteine in the cytosol. Adenosylhomocysteinase (EC 3.3.1.1), encoded by ERR1022307.contigs.RAST.CDS.2153.
- O-Acetyl-L-homoserine + Reduced thioredoxin + thiosulfate(2-) <=> Acetate + H+ + L-homocysteine + Sulfite + Oxidized thioredoxin in the cytosol. O-Acetyl-L-homoserine acetate-lyase (EC 2.5.1.49), encoded by ERR1022307.contigs.RAST.CDS.1340 or ERR1022307.contigs.RAST.CDS.2997.
- O-Acetyl-L-serine + Reduced thioredoxin + thiosulfate(2-) <=> Acetate + L-cysteine + H+ + Sulfite + Oxidized thioredoxin in the cytosol. cysteine synthase (Thiosulfate) (EC 2.5.1.47), encoded by ERR1022307.contigs.RAST.CDS.1337.
- L-cysteine + H2O => Hydrogen sulfide + Ammonium + Pyruvate in the cytosol. Cysteine Desulfhydrase (EC 4.4.1.1), encoded by ERR1022307.contigs.RAST.CDS.2845.
- O-Acetyl-L-homoserine + Hydrogen sulfide => Acetate + H+ + L-homocysteine in the cytosol. O-acetylhomoserine (thiol)-lyase (EC 2.5.1.49), encoded by ERR1022307.contigs.RAST.CDS.2997 or ERR1022307.contigs.RAST.CDS.1340.
- 5-Methyltetrahydrofolate + L-homocysteine <=> H+ + L-methionine + 5,6,7,8-Tetrahydrofolate in the cytosol. 5-MethyltetrahydrofolateL-homocysteine S-methyltransferase (EC 2.1.1.13), encoded by ERR1022307.contigs.RAST.CDS.3277.
- ATP + H2O + L-methionine => S-Adenosyl-L-methionine + phosphate + Diphosphate in the cytosol. Methionine Adenosyltransferase (EC 2.5.1.6), encoded by ERR1022307.contigs.RAST.CDS.1952.
- 5 Methyltetrahydropteroyltri L glutamate + L-homocysteine => L-methionine + Tetrahydropteroyltri L glutamate in the cytosol. 5 methyltetrahydropteroyltriglutamate homocysteine S methyltransferase (EC 2.1.1.14), encoded by ERR1022307.contigs.RAST.CDS.2162.
- O-Acetyl-L-serine + Hydrogen sulfide => Acetate + L-cysteine + H+ in the cytosol. cysteine synthase (EC 2.5.1.47), encoded by ERR1022307.contigs.RAST.CDS.1337.
- O-Acetyl-L-homoserine + L-cysteine => Acetate + L-cystathionine + H+ in the cytosol. O-Acetyl-L-homoserine succinate-lyase (adding cysteine) (EC 2.5.1.48), encoded by ERR1022307.contigs.RAST.CDS.2846.
- L-cystathionine + H2O => L-homocysteine + Ammonium + Pyruvate in the cytosol. cystathionine b-lyase (EC 4.4.1.8), encoded by ERR1022307.contigs.RAST.CDS.2845.
- L-cysteine + O-Succinyl-L-homoserine <=> L-cystathionine + H+ + Succinate in the cytosol. O-succinylhomoserine lyase reversible (EC 4.2.99.9), encoded by ERR1022307.contigs.RAST.CDS.2846.
- H2O + O-Succinyl-L-homoserine <=> 2-Oxobutanoate + H+ + Ammonium + Succinate in the cytosol. O-succinylhomoserine lyase (elimination), reversible (EC 4.2.99.9), encoded by ERR1022307.contigs.RAST.CDS.2846.
- Hydrogen sulfide + O-Succinyl-L-homoserine => H+ + L-homocysteine + Succinate in the cytosol. O-succinylhomoserine lyase (H2S), irreversible (EC 4.2.99.9), encoded by ERR1022307.contigs.RAST.CDS.1340 or ERR1022307.contigs.RAST.CDS.2997.
- S-Adenosyl-L-homocysteine + H2O <=> Adenine + S-Ribosyl-L-homocysteine in the cytosol. S-adenosylhomocysteine nucleosidase reversible (EC 3.2.2.9), encoded by (ERR1022307.contigs.RAST.CDS.2868 or ERR1022307.contigs.RAST.CDS.1008) and (ERR1022307.contigs.RAST.CDS.2868 or ERR1022307.contigs.RAST.CDS.1008).
- S-Ribosyl-L-homocysteine => 4,5-dihydroxy-2,3-pentanedione + L-homocysteine in the cytosol. S-ribosylhomocysteine cleavage enzyme (EC 4.4.1.21), encoded by ERR1022307.contigs.RAST.CDS.3518.
- L-homoserine + Succinyl-CoA => CoA + O-Succinyl-L-homoserine in the cytosol. homoserine O-succinyltransferase (EC 2.3.1.46), encoded by ERR1022307.contigs.RAST.CDS.1986.
- Acetyl-CoA + L-serine => O-Acetyl-L-serine + CoA in the cytosol. Serine acetyltransferase (EC 2.3.1.30), encoded by ERR1022307.contigs.RAST.CDS.2873.
- L-serine => Ammonium + Pyruvate in the cytosol. L-Serine Ammonia-Lyase Ec:4.3.1.17, encoded by ERR1022307.contigs.RAST.CDS.1974 and ERR1022307.contigs.RAST.CDS.1975.